LPS core biosynthesis in Leptospira saintgironsiae

Class: Bacterial outer membrane biogenesis. Proteins placed by automatic annotation (unreviewed entries).

Member: lipid IVA 3-deoxy-D-manno-octulosonic acid transferase (EC 2.4.99.12). Genes: CH362_06080 (A0A2M9YEA9)
  lipid IVA (E. coli) + CMP-3-deoxy-beta-D-manno-octulosonate = alpha-Kdo-(2->6)-lipid IVA (E. coli) + CMP + H(+) [RHEA:28066]
